Target: Tmem19
Organism: Rattus norvegicus (translated from human by orthology)
Evidence: text mining, prediction, high-throughput screens or automatic expansion of pathway diagrams; not curated as such by hand
Identifier: A0A0G2K7B8

Text-mined or predicted regulation:
1. Transcription factors without a cited paper, each regulates transcription of Tmem19: A0A8I5ZMQ8 [ARACNe-GTEx, PAZAR, DoRothEA confidence D]; Ets1, Fos, Foxa1, Hnf4a, Mitf, Tfap2c [PAZAR, DoRothEA confidence D]; Zzz3 [ReMap, DoRothEA confidence D]